Tetrahydrofolate biosynthesis in Camponotus floridanus

Class: Cofactor biosynthesis. Proteins placed by automatic annotation (unreviewed entries).

Sub-pathway: 5,6,7,8-tetrahydrofolate from 7,8-dihydrofolate
Step 1 of 1: dihydrofolate reductase (EC 1.5.1.3). Genes: EAG_11103 (E1ZW71)
  (6S)-5,6,7,8-tetrahydrofolate + NADP(+) = 7,8-dihydrofolate + NADPH + H(+) [RHEA:15009]
